A KEGG organism pathway
Organism: Thermococcus guaymasensis (Prokaryotes > Archaea > Methanobacteriota > Thermococcus)
Derived from the reference map by orthology, which does not show that the pathway is active here.

Genes
  X802_03020: preprotein translocase subunit SecY [K03076]
  X802_03850: preprotein translocase subunit SecD [K03072]
  X802_03845: preprotein translocase subunit SecF [K03074]
  X802_02695: signal recognition particle [K03106; EC 3.6.5.4]
  X802_01115: cell division protein FtsY [K03110]
  secE (X802_06380): preprotein translocase subunit SecE [K07342]
  X802_08225: signal recognition particle [K03105]
  X802_01680: anion transporter [K01551; EC 7.3.2.7, 7.3.-.-]
  X802_03985: peptidase [K13280; EC 3.4.21.89]
  X802_04570: signal peptidase [K13280; EC 3.4.21.89]
  X802_06445: peptidase S26B, signal peptidase [K13280; EC 3.4.21.89]

This pathway is Protein export - Thermococcus guaymasensis.
KEGG pathway tgy03060
Class: Genetic Information Processing > Folding, sorting and degradation

The protein export is the active transport of proteins from the cytoplasm to the exterior of the cell, or to the periplasmic compartment in Gram-negative bacteria. The sec dependent pathway is the general protein export system that transports newly synthesized proteins into or across the cell membrane. The translocation channel is formed from a conserved trimeric membrane protein complex, called the Sec61/SecY complex. The twin-arginine translocation (Tat) pathway is another protein transport system that transports folded proteins in bacteria, archaea, and chloroplasts. Many Tat systems comprise three functionally different membrane proteins, TatA, TatB, and TatC, but TatA and TatE seem to have overlapping functions, with TatA having by far the more important role.
